Phosphatidylglycerol biosynthesis in Candidatus Accumulibacter adjunctus

Class: Phospholipid metabolism. Proteins placed by automatic annotation (unreviewed entries).

Sub-pathway: phosphatidylglycerol from CDP-diacylglycerol
Step 2 of 2: phosphatidylglycerophosphatase (EC 3.1.3.27). Genes: pgpA (AW08_01200, A0A011MF54)
  a 1,2-diacyl-sn-glycero-3-phospho-(1'-sn-glycero-3'-phosphate) + H2O = a 1,2-diacyl-sn-glycero-3-phospho-(1'-sn-glycerol) + phosphate [RHEA:33751]
